Trehalose biosynthesis in Pseudomonas borbori

Class: Glycan biosynthesis. Proteins placed by automatic annotation (unreviewed entries).

Member: trehalose-phosphatase (EC 3.1.3.12). Genes: SAMN05216190_13047 (A0A1I5VEE5)
  alpha,alpha-trehalose 6-phosphate + H2O = alpha,alpha-trehalose + phosphate [RHEA:23420]
